Pathway: Nitrogen metabolism - Pseudolactococcus carnosus
KEGG pathway lcar00910
Organism: Pseudolactococcus carnosus (Prokaryotes > Bacteria > Bacilli > Pseudolactococcus)
The steps and any description are KEGG's general ones. This genome's genes are matched to them by orthology.
Class: Metabolism > Energy metabolism

The biological process of the nitrogen cycle is a complex interplay among different microorganisms catalyzing different reactions, where nitrogen is found in various oxidation states ranging from +5 in nitrate to -3 in ammonia. The core nitrogen cycle involves four reduction pathways and two oxidation pathways. Nitrogen fixation is the process of reducing atmospheric molecular nitrogen to ammonia, a biologically useful reduced form incorporated into amino acids and other vital compounds. The ability of fixing atmospheric nitrogen by the nitrogenase enzyme complex is present in restricted prokaryotes (diazotrophs). The other reduction pathways are assimilatory nitrate reduction and dissimilatory nitrate reduction both for conversion to ammonia, and denitrification. Denitrification is a respiration in which nitrate or nitrite is reduced as a terminal electron acceptor under low oxygen or anoxic conditions, producing gaseous nitrogen compounds (N2, NO and N2O) to the atmosphere. The two oxidation pathways are nitrification and anaerobic ammonium oxidation (anammox). Nitrification is the oxidation of ammonia (NH3) with oxygen into nitrite followed by the oxidation of nitrite into nitrate. The first step is performed by ammonia-oxidizing microorganisms (e.g., Nitrosomonas and Nitrosococcus) and the second step by nitrite-oxidizing microorganisms (e.g., Nitrobacter). Anammox is a biochemical process of oxidizing ammonium (NH4+) into dinitrogen gas (N2) using nitrite as an electron acceptor. It occurs in the anammoxosome, a membrane bound compartment inside the cytoplasm, of anammox bacteria (e.g., Planctomycetes).

## Reactions
- Carbamoyl phosphate => Carbamate. ATP + Carbamate <=> ADP + Carbamoyl phosphate (R01395, EC 2.7.2.2). Catalysed by carbamate kinase: BHS00_00865.
- Ammonia => L-Glutamine. ATP + L-Glutamate + Ammonia <=> ADP + Orthophosphate + L-Glutamine (R00253, EC 6.3.1.2). Catalysed by glutamine synthetase: BHS00_08630, BHS00_08635.
- L-Glutamate <=> Ammonia. L-Glutamate + NADP+ + H2O <=> 2-Oxoglutarate + Ammonia + NADPH + H+ (R00248, EC 1.4.1.13, 1.4.1.4). Catalysed by glutamate dehydrogenase (NADP+): BHS00_03530; glutamate synthase (NADPH) large chain: BHS00_03275; glutamate synthase (NADPH) small chain: BHS00_03280.
- L-Glutamine => L-Glutamate. 2 L-Glutamate + NADP+ <=> L-Glutamine + 2-Oxoglutarate + NADPH + H+ (R00114, EC 1.4.1.13). Catalysed by glutamate synthase (NADPH) large chain: BHS00_03275; glutamate synthase (NADPH) small chain: BHS00_03280.
- CO2 => HCO3-. HCO3- + H+ <=> CO2 + H2O (R10092, EC 4.2.1.1). Catalysed by carbonic anhydrase: BHS00_01785, BHS00_04330.
- 2-Nitropropane => Nitrite. Ethylnitronate + Oxygen + Reduced FMN <=> Acetaldehyde + Nitrite + FMN + H2O (R00025, EC 1.13.12.16). Catalysed by nitronate monooxygenase: BHS00_06850.
